Basal transcription factors - Populus alba (white poplar)
KEGG pathway palz03022
Organism: Populus alba (white poplar) (Eukaryotes > Plants > Eudicots > Willow family)
Projected from a reference pathway through KEGG orthologs, so not all of it need apply to this organism.
Class: Genetic Information Processing > Transcription

[Genes]
118041492: cyclin-dependent kinase D-2-like [K02202; EC 2.7.11.22, 2.7.11.23]
118046299: cyclin-dependent kinase D-3-like [K02202; EC 2.7.11.22, 2.7.11.23]
118036410: TATA-box-binding protein 2 isoform X1 [K03120]
118056727: TATA-box-binding protein 2 isoform X1 [K03120]
118032889: transcription initiation factor IIA large subunit [K03122]
118034659: uncharacterized protein isoform X1 [K03122]
118058001: LOW QUALITY PROTEIN: uncharacterized protein [K03122]
118030043: transcription initiation factor IIA subunit 2 [K03123]
118033477: transcription initiation factor IIB [K03124]
118033949: transcription initiation factor IIB-2 isoform X1 [K03124]
118053158: transcription initiation factor IIB-2 isoform X1 [K03124]
118060386: transcription initiation factor IIB-like [K03124]
118063281: plant-specific TFIIB-related protein 1 [K03124]
118031814: transcription initiation factor TFIID subunit 1-like isoform X1 [K03125; EC 2.3.1.48, 2.7.11.1]
118040336: transcription initiation factor TFIID subunit 1-like isoform X1 [K03125; EC 2.3.1.48, 2.7.11.1]
118034817: transcription initiation factor TFIID subunit 12b [K03126]
118038026: transcription initiation factor TFIID subunit 12b [K03126]
118053362: transcription initiation factor TFIID subunit 12 isoform X1 [K03126]
118041043: transcription initiation factor TFIID subunit 13 [K03127]
118037311: transcription initiation factor TFIID subunit 2 isoform X1 [K03128]
118035723: transcription initiation factor TFIID subunit 4b isoform X1 [K03129]
118036643: transcription initiation factor TFIID subunit 4b isoform X1 [K03129]
118050214: transcription initiation factor TFIID subunit 5 [K03130]
118051114: transcription initiation factor TFIID subunit 5 isoform X1 [K03130]
118033829: transcription initiation factor TFIID subunit 6 isoform X1 [K03131]
118056811: LOW QUALITY PROTEIN: transcription initiation factor TFIID subunit 6-like [K03131]
118027910: transcription initiation factor TFIID subunit 7 isoform X1 [K03132]
118059315: transcription initiation factor TFIID subunit 7 [K03132]
118034832: transcription initiation factor TFIID subunit 9 [K03133]
118051174: transcription initiation factor TFIID subunit 10 [K03134]
118042232: transcription initiation factor TFIID subunit 11 [K03135]
118037344: uncharacterized protein [K03136]
118046473: uncharacterized protein [K03136]
118033666: uncharacterized protein [K03137]
118037816: uncharacterized protein LOC118037816 [K03137]
118037242: transcription initiation factor IIF subunit alpha isoform X1 [K03138]
118058454: transcription initiation factor IIF subunit alpha isoform X1 [K03138]
118052758: transcription initiation factor IIF subunit beta isoform X2 [K03139; EC 5.6.2.-]
118059954: uncharacterized protein [K03139; EC 5.6.2.-]
118062087: transcription initiation factor IIF subunit beta [K03139; EC 5.6.2.-]
118040098: general transcription and DNA repair factor IIH subunit TFB1-1 [K03141]
118055142: LOW QUALITY PROTEIN: general transcription factor IIH subunit 2 [K03142]
118029317: general transcription and DNA repair factor IIH subunit TFB4 isoform X1 [K03143]
118047318: general transcription and DNA repair factor IIH subunit TFB2 isoform X1 [K03144]
118047642: cyclin-H1-1 isoform X1 [K06634]
118034394: uncharacterized protein [K10842]
118043908: uncharacterized protein isoform X1 [K10842]
118033724: general transcription and DNA repair factor IIH helicase subunit XPB1-like isoform X1 [K10843; EC 5.6.2.4]
118049210: general transcription and DNA repair factor IIH helicase subunit XPD [K10844; EC 5.6.2.3]
118036057: general transcription and DNA repair factor IIH subunit TFB5 [K10845]
118028954: transcription initiation factor TFIID subunit 8-like [K14649]
118029383: transcription initiation factor TFIID subunit 8 [K14649]
118045926: transcription initiation factor TFIID subunit 8 [K14649]
118048277: transcription initiation factor TFIID subunit 8 [K14649]
118055049: transcription initiation factor TFIID subunit 8 [K14649]
118060708: transcription initiation factor TFIID subunit 8-like [K14649]
